MapMan bin: Protein homeostasis > ubiquitin-proteasome system > 26S proteasome > 20S core particle > beta-type components > component beta type-6
Species: Zea mays
Database: MapMan bin assignment (MapMan store resource 537)
Identifier: 19.2.5.1.2.6
Parent bin: Protein homeostasis > ubiquitin-proteasome system > 26S proteasome > 20S core particle > beta-type components

Genes assigned to this bin (4):
LOC100280821, LOC100286342, LOC103632974, Zm00001d011021
